Nitrotoluene degradation - Shinella zoogloeoides
KEGG pathway szo00633
Organism: Shinella zoogloeoides (Prokaryotes > Bacteria > Alphaproteobacteria > Shinella)
Projected from a reference pathway through KEGG orthologs, so not all of it need apply to this organism.
Class: Metabolism > Xenobiotics biodegradation and metabolism

Reactions:
* Trinitrotoluene => 4-Hydroxylamino-2,6-dinitrotoluene. Trinitrotoluene + 2 NADPH + 2 H+ <=> 4-Hydroxylamino-2,6-dinitrotoluene + 2 NADP+ + H2O (R08014, EC 1.-.-.-). Catalysed by N-ethylmaleimide reductase: K8M09_11395.
* Trinitrotoluene => 4-Hydroxylamino-2,6-dinitrotoluene. Trinitrotoluene + 2 NADH + 2 H+ <=> 4-Hydroxylamino-2,6-dinitrotoluene + 2 NAD+ + H2O (R08017, EC 1.-.-.-). Catalysed by N-ethylmaleimide reductase: K8M09_11395.
* Trinitrotoluene => 2-Hydroxylamino-4,6-dinitrotoluene. Trinitrotoluene + 2 NADH + 2 H+ <=> 2-Hydroxylamino-4,6-dinitrotoluene + 2 NAD+ + H2O (R08042, EC 1.-.-.-). Catalysed by N-ethylmaleimide reductase: K8M09_11395.
